nonaprenyl diphosphate biosynthesis II

Organism: Medicago truncatula
Source: MtruncatulaCyc table of 20230103 (computationally predicted pathway/genome database)

Identifier: PWY-6520
Synonyms: solanesyl diphosphate biosynthesis; solanesyl pyrophosphate biosynthesis
Pathway class: Polyprenyl Biosynthesis
Linked pathways: (2E,6E)-farnesyl diphosphate -> trans, trans-farnesyl diphosphate biosynthesis
Evidence in the reference record: computational

Summary (from the reference record of this pathway):
Isoprenoids are among the most diverse and widely distributed natural compounds. They include both essential products (sterols, quinones, prenylated proteins, chlorophylls) and secondary metabolites (plant terpenoids and hormones) [PMID 15024605]. In this pathway all-trans-geranyl-geranyl diphosphate and multiple units of isopentenyl diphosphate (IPP) undergo a series of polymerizations to form a polyisoprenoid chain of nine units, known as all-trans-nonaprenyl diphosphate or solanesyl diphosphate. In most organisms, the enzyme that adds the isoprenyl units to form all-trans-nonaprenyl diphosphate prefers geranyl diphosphate, as described in nonaprenyl diphosphate biosynthesis I. However, the enzymes found in Arabidopsis thaliana were shown to prefer all-trans-geranyl-geranyl diphosphate [PMID 12437513]. Additional isoprenoid units are added to a maximal length that is determined by the specific synthase. Most organisms generate polyprenyl chains of predominantly one length. Once completed, the polyprenyl chain is incorporated into other molecules, such as quinones. However, the enzyme that attaches the polyprenyl chain to the quinone precursor molecule does not have a preference towards a particular length. Thus, the length of the polyprenyl chain in the mature quinone molecule is determined by the predominant polyprenyl diphosphate synthase enzyme of the organism. Quinones with nine isoprenyl units in the side chains are very common. They are the predominant form of plastoquinones, found in green plants and cyanobacteria, and are the major quinones in some large Gram-negative and Gram-positive genera, including the Pseudomonads and the Streptococci. Nine-isoprenyl quinones are also found in many animals, including the rat. Arabidopsis thaliana col possesses two alleles of solanesyl diphosphate synthases - SPS2 supplies the precursor of the plastoquinone side-chain, while SPS1 contributes to the biosynthesis of the ubiquinone side-chain [PMID 15784989]. A third view of the pathway (PWY-5805-ARA) shows FPP as the starting compound and explicitly depicts the intermediate compounds.

Reaction steps:
1. geranylgeranyl diphosphate + 5 3-methylbut-3-en-1-yl diphosphate => all-trans-nonaprenyl diphosphate + 5 diphosphate (EC 2.5.1.85; RXN-11486)
   enzyme: geranylgeranyl-diphosphate all-trans-nonaprenyl diphosphate synthase, encoded by MtrunA17_Chr2g0313871

Genes (1): MtrunA17_Chr2g0313871
